Dioxin degradation - Virgibacillus natechei
KEGG pathway vnt00621
Organism: Virgibacillus natechei (Prokaryotes > Bacteria > Bacilli > Virgibacillus)
Projected from a reference pathway through KEGG orthologs, so not all of it need apply to this organism.
Only part of this genome's gene assignments is listed here.
Class: Metabolism > Xenobiotics biodegradation and metabolism

Dioxins and dioxin-like compounds, including PCDDs, PCDFs and PCBs, are persistent organic pollutants (POPs) that are resistant to environmental degradation. However, POPs can be degraded by certain microorganisms with acquisition of a novel set of enzymes, such as biphenyl degradation by Paraburkholderia xenovorans LB400 involving four novel enzymes encoded in operon-like structures. DDT, another POP, and carbazol are also known to be degraded in similar pathways.

## Reactions
* 4-Hydroxy-2-oxopentanoate => Pyruvate + Acetaldehyde. Acetaldehyde + Pyruvate <=> 4-Hydroxy-2-oxopentanoate (R00750, EC 4.1.3.39). Catalysed by 4-hydroxy 2-oxovalerate aldolase: dmpG (OLD84_14180).
* Acetaldehyde => Acetyl-CoA. Acetaldehyde + CoA + NAD+ <=> Acetyl-CoA + NADH + H+ (R00228, EC 1.2.1.10). Catalysed by acetaldehyde/propanal dehydrogenase: OLD84_14185.
* 2-Hydroxymuconate <=> gamma-Oxalocrotonate (R03966, EC 5.3.2.6). Catalysed by 4-oxalocrotonate tautomerase: OLD84_14520, OLD84_14645.
* gamma-Oxalocrotonate => 2-Hydroxy-2,4-pentadienoate. gamma-Oxalocrotonate <=> 2-Hydroxy-2,4-pentadienoate + CO2 (R02602, EC 4.1.1.77). Catalysed by 2-oxo-3-hexenedioate decarboxylase: OLD84_14650.
